Organism: Quercus lobata
Source: MapMan bin assignment (PLAZA 5.0)

Regulatory factor (1):
GLC

MapMan bin: Cell cycle organisation > germline development > central cell fertilization
Identifier: 13.7.3
Parent bin: Cell cycle organisation > germline development
Child terms with annotated genes: Cell cycle organisation > germline development > central cell fertilization > regulatory factor (GLAUCE) (1)
